Glycerophospholipid metabolism - Paenibacillus hexagrammi
KEGG pathway phex00564
Organism: Paenibacillus hexagrammi (Prokaryotes > Bacteria > Bacilli > Paenibacillus)
The steps and any description are KEGG's general ones. This genome's genes are matched to them by orthology.
Only part of this genome's gene assignments is listed here.
Class: Metabolism > Lipid metabolism

Phosphatidylethanolamine (PE) biosynthesis, PA => PS => PE (module M00093, partly present)
(1) Phosphatidate => CDP-diacylglycerol. CTP + Phosphatidate <=> Diphosphate + CDP-diacylglycerol (R01799, EC 2.7.7.41). Catalysed by phosphatidate cytidylyltransferase: L0M14_09850.
(2) CDP-diacylglycerol => Phosphatidylserine. Reaction R01800.
(3) Phosphatidylserine => Phosphatidylethanolamine. Phosphatidylserine <=> Phosphatidylethanolamine + CO2 (R02055, EC 4.1.1.65). Catalysed by phosphatidylserine decarboxylase: asd (L0M14_20615).

Further reactions
1,2-Diacyl-sn-glycerol => Phosphatidate. ATP + 1,2-Diacyl-sn-glycerol <=> ADP + Phosphatidate (R02240, EC 2.7.1.107). Catalysed by diacylglycerol kinase (ATP): L0M14_08060; diacylglycerol kinase (ATP): L0M14_24120.
sn-Glycero-3-phosphocholine => sn-Glycerol 3-phosphate + Choline. sn-Glycero-3-phosphocholine + H2O <=> Choline + sn-Glycerol 3-phosphate (R01030, EC 3.1.4.46). Catalysed by glycerophosphoryl diester phosphodiesterase: L0M14_19495.
sn-Glycerol 3-phosphate <=> Glycerone phosphate. sn-Glycerol 3-phosphate + NAD+ <=> Glycerone phosphate + NADH + H+ (R00842, EC 1.1.1.94). Catalysed by glycerol-3-phosphate dehydrogenase (NAD(P)+): L0M14_14755.
1-Acyl-sn-glycerol 3-phosphate => Phosphatidate. Phosphatidate + CoA <=> 1-Acyl-sn-glycerol 3-phosphate + Acyl-CoA (R02241, EC 2.3.1.51). Catalysed by 1-acyl-sn-glycerol-3-phosphate acyltransferase: L0M14_14795.
Glycerone phosphate => sn-Glycerol 1-phosphate. sn-Glycerol 1-phosphate + NAD+ <=> Glycerone phosphate + NADH + H+ (R05679, EC 1.1.1.261). Catalysed by glycerol-1-phosphate dehydrogenase [NAD(P)+]: L0M14_05160.
sn-Glycerol 1-phosphate => Heptaprenylglyceryl phosphate. sn-Glycerol 1-phosphate + all-trans-Heptaprenyl diphosphate <=> Heptaprenylglyceryl phosphate + Diphosphate (R12699, EC 2.5.1.-). Catalysed by heptaprenylglyceryl phosphate synthase: L0M14_27010.
Glycerone phosphate => sn-Glycerol 1-phosphate. sn-Glycerol 1-phosphate + NADP+ <=> Glycerone phosphate + NADPH + H+ (R05680, EC 1.1.1.261). Catalysed by glycerol-1-phosphate dehydrogenase [NAD(P)+]: L0M14_05160.
sn-Glycerol 3-phosphate <=> Glycerone phosphate. sn-Glycerol 3-phosphate + NADP+ <=> Glycerone phosphate + NADPH + H+ (R00844, EC 1.1.1.94). Catalysed by glycerol-3-phosphate dehydrogenase (NAD(P)+): L0M14_14755.
sn-Glycerol 3-phosphate <=> Glycerone phosphate. sn-Glycerol 3-phosphate + FAD <=> Glycerone phosphate + FADH2 (R00848, EC 1.1.5.3). Catalysed by glycerol-3-phosphate dehydrogenase: L0M14_00505.
sn-Glycero-3-phosphoethanolamine => Ethanolamine + sn-Glycerol 3-phosphate. sn-Glycero-3-phosphoethanolamine + H2O <=> Ethanolamine + sn-Glycerol 3-phosphate (R01470, EC 3.1.4.46). Catalysed by glycerophosphoryl diester phosphodiesterase: L0M14_19495.
CDP-diacylglycerol => Phosphatidylglycerophosphate. CDP-diacylglycerol + sn-Glycerol 3-phosphate <=> CMP + Phosphatidylglycerophosphate (R01801, EC 2.7.8.5). Catalysed by CDP-diacylglycerol---glycerol-3-phosphate 3-phosphatidyltransferase: pgsA (L0M14_10045).
Phosphatidylglycerophosphate => Phosphatidylglycerol. Phosphatidylglycerophosphate + H2O <=> Phosphatidylglycerol + Orthophosphate (R02029, EC 3.1.3.27). Catalysed by phosphatidylglycerophosphatase: L0M14_07725.
CDP-diacylglycerol + Phosphatidylglycerol => Cardiolipin. Phosphatidylglycerol + CDP-diacylglycerol <=> Cardiolipin + CMP (R02030, EC 2.7.8.41). Catalysed by cardiolipin synthase (CMP-forming): L0M14_27615.
Phosphatidylglycerol => Cardiolipin. 2 Phosphatidylglycerol <=> Cardiolipin + Glycerol (R07390, EC 2.7.8.-). Catalysed by cardiolipin synthase A/B: cls (L0M14_03165).
